Tp6g22740 targets
Thellungiella parvula, PlantRegMap

Method: promoter scan with the factor's binding motif, no further support

Genes with the motif in their promoter (136):
Tp5g02800, Tp7g01370, Tp3g10430, Tp3g22890, Tp2g30650, Tp1g10350, Tp5g01120, Tp2g23060, Tp3g15650, Tp6g39070, Tp3g33760, Tp4g04840, Tp5g15590, Tp3g16690, Tp6g15230, Tp5g19610, Tp7g36150, Tp6g04100, Tp3g15640, Tp1g00490, Tp4g18960, Tp2g28050, Tp4g23100, Tp3g12400, Tp1g04070,
Tp1g35890, Tp3g07550, Tp3g05380, Tp2g23540, Tp6g32080, Tp2g06520, Tp7g17640, Tp3g11550, Tp7g02120, Tp7g32500, Tp6g33680, Tp1g04060, Tp2g30660, Tp7g12120, Tp1g12600, Tp1g20480, Tp3g16680, Tp7g17920, Tp1g12900, Tp5g28850, Tp2g13030, Tp4g02900, Tp1g14440, Tp4g27790, Tp3g13400,
Tp2g26640, Tp5g29110, Tp2g29690, Tp3g16270, Tp3g16180, Tp1g39200, Tp3g13920, Tp3g29350, Tp1g35170, Tp6g12470, Tp6g35560, Tp7g26860, Tp6g04320, Tp1g26220, Tp1g06360, Tp4g23090, Tp2g15320, Tp2g20450, Tp5g22590, Tp6g31440, Tp6g37380, Tp1g01910, Tp6g18920, Tp6g32600, Tp2g29700,
Tp6g14550, Tp4g21870, Tp5g29300, Tp5g01930, Tp5g10800, Tp7g10460, Tp6g39800, Tp7g35700, Tp5g23360, Tp1g02020, Tp7g21220, Tp6g00560, Tp1g09100, Tp4g09520, Tp2g28530, Tp6g05580, Tp3g28470, Tp7g23220, Tp5g35510, Tp7g23310, Tp4g29430, Tp6g38980, Tp2g21810, Tp5g32590, Tp7g29870,
Tp6g16530, Tp2g22600, Tp5g00210, Tp7g12110, Tp6g25120, Tp7g02130, Tp5g10790, Tp1g18190, Tp2g29210, Tp7g26420, Tp2g26630, Tp3g22950, Tp1g07340, Tp1g16240, Tp6g01790, Tp5g35260, Tp5g26720, Tp5g23350, Tp3g19430, Tp2g29830, Tp7g00320, Tp4g22930, Tp7g35580, Tp6g14560, Tp4g23140,
Tp2g14420, Tp6g39810, Tp2g15470, Tp7g33600, Tp1g12960, Tp2g24350, Tp3g02150, Tp1g00680, Tp4g29980, Tp2g18790, Tp7g06890
